Pathway: Vibrio cholerae infection - Pseudoalteromonas xiamenensis
KEGG pathway pxi05110
Organism: Pseudoalteromonas xiamenensis (Prokaryotes > Bacteria > other Gammaproteobacteria > Pseudoalteromonas)
Projected from a reference pathway through KEGG orthologs, so not all of it need apply to this organism.
Class: Human Diseases > Infectious disease: bacterial

Cholera toxin (CTX) is one of the main virulence factors of Vibrio cholerae. Once secreted, CTX B-chain (CTXB) binds to ganglioside GM1 on the surface of the host's cells. After binding takes place, the entire CTX complex is carried from plasma membrane (PM) to endoplasmic reticulum (ER). In the ER, the A-chain (CTXA) is recognized by protein disulfide isomerase (PDI), unfolded, and delivered to the membrane where the membrane-associated ER-oxidase, Ero1, oxidizes PDI to release the CTXA into the protein-conducting channel, Sec61. CTXA is then retro-translocated to the cytosol and induces water and electrolyte secretion by increasing cAMP levels via adenylate cyclase (AC) to exert toxicity. Other than CTX, Vibrio cholerae generates several toxins that are perilous to eukaryotic cells. Zonula occludens toxin (ZOT) causes tight junction disruption through protein kinase C-dependent actin polymerization. RTX toxin (RtxA) causes actin depolymerization by covalently cross-linking actin monomers into dimers, trimers, and higher multimers. Vibrio cholerae cytolysin (VCC) is an important pore-forming toxin. The assembly of VCC anion channels in cells cause vacuolization and lysis.

Genes
* J5O05_00755: M4 family metallopeptidase [K08604; EC 3.4.24.25]
* J5O05_21200: PKD domain-containing protein [K08604; EC 3.4.24.25]
